1-deoxy-D-xylulose 5-phosphate biosynthesis in Halobacillus alkaliphilus

Class: Metabolic intermediate biosynthesis. Proteins placed by automatic annotation (unreviewed entries).

Sub-pathway: 1-deoxy-D-xylulose 5-phosphate from D-glyceraldehyde 3-phosphate and pyruvate
Step 1 of 1: 1-deoxy-D-xylulose-5-phosphate synthase (EC 2.2.1.7). Genes: dxs (SAMN05216353_101212, A0A1I2JN08)
  D-glyceraldehyde 3-phosphate + pyruvate + H(+) = 1-deoxy-D-xylulose 5-phosphate + CO2 [RHEA:12605]
